Organism: Chenopodium quinoa
Source: MapMan bin assignment (MapMan store resource 546)

Genes assigned to this bin (8):
aur62004715-ra, aur62010068-ra, aur62012229-ra, aur62013060-ra, aur62022861-ra, aur62023630-ra, aur62025800-ra, aur62041352-ra

MapMan bin: Solute transport > carrier-mediated transport > APC superfamily > AAAP family > auxin transporter (AUX/LAX)
Identifier: 24.2.3.4.5
Parent bin: Solute transport > carrier-mediated transport > APC superfamily > AAAP family
